# Protein biosynthesis > ribosome biogenesis > large ribosomal subunit (LSU) > LSU proteome > component RPL40

Organism: Solanum lycopersicum
Source: MapMan bin assignment (PLAZA 5.0)

Genes assigned to this bin (4):
Solyc01g096290.4, Solyc03g082570.4, Solyc08g008590.4, Solyc08g083120.3

Identifier: 17.1.2.1.43
Parent bin: Protein biosynthesis > ribosome biogenesis > large ribosomal subunit (LSU) > LSU proteome
